Organism: Triticum dicoccoides
Source: MapMan bin assignment (PLAZA 5.0)

Genes assigned to this bin (2):
- LOC119328590 (dolichyl-diphosphooligosaccharide--protein glycosyltransferase 48 kDa subunit)
- TRIDC7BG050540

MapMan bin: Protein modification > glycosylation > N-linked glycosylation > oligosaccharyl transferase (OST) complex > component DGL1
Identifier: 18.1.1.5.5
Parent bin: Protein modification > glycosylation > N-linked glycosylation > oligosaccharyl transferase (OST) complex
